Glycolysis / Gluconeogenesis - Campylobacter sp. RM16704
KEGG pathway camr00010
Organism: Campylobacter sp. RM16704 (Prokaryotes > Bacteria > Campylobacterota > Campylobacter)
Projected from a reference pathway through KEGG orthologs, so not all of it need apply to this organism.
Class: Metabolism > Carbohydrate metabolism

Glycolysis is the process of converting glucose into pyruvate and generating small amounts of ATP (energy) and NADH (reducing power). It is a central pathway that produces important precursor metabolites: six-carbon compounds of glucose-6P and fructose-6P and three-carbon compounds of glycerone-P, glyceraldehyde-3P, glycerate-3P, phosphoenolpyruvate, and pyruvate. Acetyl-CoA, another important precursor metabolite, is produced by oxidative decarboxylation of pyruvate. When the enzyme genes of this pathway are examined in completely sequenced genomes, the reaction steps of three-carbon compounds from glycerone-P to pyruvate form a conserved core module, which is found in almost all organisms and which sometimes contains operon structures in bacterial genomes. Gluconeogenesis is a synthesis pathway of glucose from noncarbohydrate precursors. It is essentially a reversal of glycolysis with minor variations of alternative paths.

## Gluconeogenesis, oxaloacetate => fructose-6P (module M00003, complete in this genome)
Step 1: Oxaloacetate => Phosphoenolpyruvate. ATP + Oxaloacetate <=> ADP + Phosphoenolpyruvate + CO2 (R00341, EC 4.1.1.49). Catalysed by phosphoenolpyruvate carboxykinase (ATP): pckA (CAQ16704_1218).
Step 2: Phosphoenolpyruvate <=> 2-Phospho-D-glycerate. 2-Phospho-D-glycerate <=> Phosphoenolpyruvate + H2O (R00658, EC 4.2.1.11). Catalysed by enolase 1/2/3: eno (CAQ16704_0150).
Step 3: 2-Phospho-D-glycerate <=> 3-Phospho-D-glycerate (R01518, EC 5.4.2.12). Catalysed by 2,3-bisphosphoglycerate-independent phosphoglycerate mutase: pgm (CAQ16704_0279).
Step 4: 3-Phospho-D-glycerate <=> 3-Phospho-D-glyceroyl phosphate. ATP + 3-Phospho-D-glycerate <=> ADP + 3-Phospho-D-glyceroyl phosphate (R01512, EC 2.7.2.3). Catalysed by phosphoglycerate kinase: pgk (CAQ16704_0432).
Step 5: 3-Phospho-D-glyceroyl phosphate <=> D-Glyceraldehyde 3-phosphate. D-Glyceraldehyde 3-phosphate + Orthophosphate + NAD+ <=> 3-Phospho-D-glyceroyl phosphate + NADH + H+ (R01061, EC 1.2.1.12). Catalysed by glyceraldehyde 3-phosphate dehydrogenase (phosphorylating): gapA (CAQ16704_0433).
Step 6: D-Glyceraldehyde 3-phosphate <=> Glycerone phosphate (R01015, EC 5.3.1.1). Catalysed by triosephosphate isomerase (TIM): tpiA (CAQ16704_0431).
Step 7: Glycerone phosphate + D-Glyceraldehyde 3-phosphate <=> D-Fructose 1,6-bisphosphate. D-Fructose 1,6-bisphosphate <=> Glycerone phosphate + D-Glyceraldehyde 3-phosphate (R01068, EC 4.1.2.13). Catalysed by fructose-bisphosphate aldolase, class II: fbaA (CAQ16704_0901).
Step 8: D-Fructose 1,6-bisphosphate => D-Fructose 6-phosphate. D-Fructose 1,6-bisphosphate + H2O <=> D-Fructose 6-phosphate + Orthophosphate (R00762, EC 3.1.3.11). Catalysed by fructose-1,6-bisphosphatase I: fbp (CAQ16704_0824).

## Glycolysis (Embden-Meyerhof pathway), glucose => pyruvate (module M00001, partly present)
Step 1: alpha-D-Glucose => alpha-D-Glucose 6-phosphate. Reaction R01786 or R02189 or R09085. No gene is listed for this step.
Step 2: alpha-D-Glucose 6-phosphate <=> D-Fructose 6-phosphate (R13199, EC 5.3.1.9). Catalysed by glucose-6-phosphate isomerase: pgi (CAQ16704_0259).
Step 3: D-Fructose 6-phosphate => D-Fructose 1,6-bisphosphate. Reaction R00756 or R05805. No gene is listed for this step.
Step 4: D-Fructose 1,6-bisphosphate <=> Glycerone phosphate + D-Glyceraldehyde 3-phosphate. Reaction R01068 (fbaA), as in step 7 of module M00003.
Step 5: Glycerone phosphate <=> D-Glyceraldehyde 3-phosphate. Reaction R01015 (tpiA), as in step 6 of module M00003.
Step 6: D-Glyceraldehyde 3-phosphate <=> 3-Phospho-D-glyceroyl phosphate. Reaction R01061 (gapA), as in step 5 of module M00003.
Step 7: 3-Phospho-D-glyceroyl phosphate <=> 3-Phospho-D-glycerate. Reaction R01512 (pgk), as in step 4 of module M00003.
Step 8: 3-Phospho-D-glycerate <=> 2-Phospho-D-glycerate. Reaction R01518 (pgm), as in step 3 of module M00003.
Step 9: 2-Phospho-D-glycerate <=> Phosphoenolpyruvate. Reaction R00658 (eno), as in step 2 of module M00003.
Step 10: Phosphoenolpyruvate => Pyruvate. ATP + Pyruvate <=> ADP + Phosphoenolpyruvate (R00200, EC 2.7.1.40). Catalysed by pyruvate kinase: pykF (CAQ16704_0500).

## Further reactions
- Pyruvate <=> Acetyl-CoA. 2 Reduced ferredoxin + Acetyl-CoA + CO2 + 2 H+ <=> 2 Oxidized ferredoxin + Pyruvate + CoA (R01196, EC 1.2.7.1, 1.2.7.11). Catalysed by 2-oxoglutarate/2-oxoacid ferredoxin oxidoreductase subunit alpha: oorA (CAQ16704_0724); 2-oxoglutarate/2-oxoacid ferredoxin oxidoreductase subunit beta: oorB (CAQ16704_0725); pyruvate-ferredoxin/flavodoxin oxidoreductase: por (CAQ16704_0401).
- alpha-D-Glucose 6-phosphate <=> beta-D-Glucose 6-phosphate (R02739, EC 5.3.1.9). Catalysed by glucose-6-phosphate isomerase: pgi.
- alpha-D-Glucose 6-phosphate <=> beta-D-Fructose 6-phosphate (R02740, EC 5.3.1.9). Catalysed by glucose-6-phosphate isomerase: pgi.
- Ethanol <=> Acetaldehyde. Ethanol + NADP+ <=> Acetaldehyde + NADPH + H+ (R00746, EC 1.1.1.2). Catalysed by alcohol dehydrogenase (NADP+): CAQ16704_0352.
- D-Glucose 1-phosphate <=> alpha-D-Glucose 6-phosphate (R00959, EC 5.4.2.2). Catalysed by phosphomannomutase / phosphoglucomutase: CAQ16704_0269.

## Compounds on the reference map, across all species
Pyruvate; Acetyl-CoA; D-Glucose; Acetate; Oxaloacetate; Thiamin diphosphate; Phosphoenolpyruvate; Acetaldehyde; D-Fructose 6-phosphate; D-Glucose 1-phosphate; Glycerone phosphate; D-Glyceraldehyde 3-phosphate; (S)-Lactate; 3-Phospho-D-glycerate; beta-D-Glucose; 3-Phospho-D-glyceroyl phosphate; alpha-D-Glucose; D-Fructose 1,6-bisphosphate; Ethanol; 2-Phospho-D-glycerate; alpha-D-Glucose 6-phosphate; 2,3-Bisphospho-D-glycerate; beta-D-Glucose 6-phosphate; Salicin; 2-(alpha-Hydroxyethyl)thiamine diphosphate; Arbutin; Arbutin 6-phosphate; Salicin 6-phosphate; Enzyme N6-(lipoyl)lysine; Enzyme N6-(dihydrolipoyl)lysine; [Dihydrolipoyllysine-residue acetyltransferase] S-acetyldihydrolipoyllysine

## Modules complete in this genome
- Glycolysis, core module involving three-carbon compounds (M00002)
- Gluconeogenesis, oxaloacetate => fructose-6P (M00003)
- Pyruvate oxidation, pyruvate => acetyl-CoA (M00307)

## Related pathways
- Citrate cycle (TCA cycle); Pentose phosphate pathway; Starch and sucrose metabolism; Pyruvate metabolism; Propanoate metabolism; Carbon fixation by Calvin cycle
